A KEGG organism pathway
Organism: Capnocytophaga canimorsus (Prokaryotes > Bacteria > Bacteroidota > Capnocytophaga)
Projected from a reference pathway through KEGG orthologs, so not all of it need apply to this organism.

[Reactions]
  Phosphatidylcholine => (9Z,12Z,15Z)-Octadecatrienoic acid. Phosphatidylcholine + H2O <=> 1-Acyl-sn-glycero-3-phosphocholine + (9Z,12Z,15Z)-Octadecatrienoic acid (R07859, EC 3.1.1.4). Catalysed by phospholipase A1/A2: Ccan_17890.
  Phosphatidylcholine => (9Z,12Z,15Z)-Octadecatrienoic acid. Phosphatidylcholine + H2O <=> 2-Acyl-sn-glycero-3-phosphocholine + (9Z,12Z,15Z)-Octadecatrienoic acid (R07860, EC 3.1.1.32). Catalysed by phospholipase A1/A2: Ccan_17890.

The pathway described above: alpha-Linolenic acid metabolism - Capnocytophaga canimorsus
KEGG pathway ccm00592
Class: Metabolism > Lipid metabolism
